One subsystem of AGORA2 Oribacterium sinus F0268, a genome-scale metabolic model of Oribacterium sinus F0268, version 2.01: 5 reactions and 5 genes.
Reactions are grouped by the subsystem they have in other AGORA2 strains.

1. L-arabinose isomerase, EC 5.3.1.4
   L-arabinose <-> L-Ribulose  (cytoplasm)
   Genes: g.2530.peg.117

2. D ribose aldose ketose isomerase
   D-ribose <-> D-ribulose  (cytoplasm)
   Genes: g.2530.peg.722

3. lacaldehyde reductase (R-propane-1,2-diol forming), EC 1.1.1.77
   proton + (R)-lactaldehyde + Nicotinamide adenine dinucleotide - reduced <-> (R)-propane-1,2-diol + Nicotinamide adenine dinucleotide  (cytoplasm)
   Genes: g.2530.peg.527

4. L-ribulose-5-phosphate 3-epimerase
   L-Ribulose 5-phosphate <-> L-Xylulose 5-phosphate  (cytoplasm)
   Genes: 585501.3.119_38.peg

5. xylose isomerase, EC 5.3.1.5
   aldehydo-D-xylose <-> D-xylulose  (cytoplasm)
   Genes: g.2530.peg.1901

Genes: g.2530.peg.117, g.2530.peg.722, g.2530.peg.527, 585501.3.119_38.peg, g.2530.peg.1901

Subsystem: Pentose and glucuronate interconversions